A KEGG organism pathway
Organism: Pontibacillus sp. HMF3514 (Prokaryotes > Bacteria > Bacilli > Pontibacillus)
Derived from the reference map by orthology, which does not show that the pathway is active here.

Genes
- fliE (GS400_09150): flagellar hook-basal body complex protein FliE [K02408]
- fliF (GS400_09155): flagellar basal body M-ring protein FliF [K02409]
- fliG (GS400_09160): flagellar motor switch protein FliG [K02410]
- fliH (GS400_09165): flagellar assembly protein FliH [K02411]
- fliI (GS400_09170): flagellar protein export ATPase FliI [K02412; EC 7.4.2.8]
- fliJ (GS400_09175): flagellar export protein FliJ [K02413]
- GS400_09185: hypothetical protein [K02414]
- fliL (GS400_09210): flagellar basal body-associated protein FliL [K02415]
- fliM (GS400_09215): flagellar motor switch protein FliM [K02416]
- fliY (GS400_09220): flagellar motor switch phosphatase FliY [K02417]
- fliO (GS400_09230): flagellar biosynthetic protein FliO [K02418]
- fliP (GS400_09235): flagellar type III secretion system pore protein FliP [K02419]
- fliQ (GS400_09240): flagellar biosynthesis protein FliQ [K02420]
- fliR (GS400_09245): flagellar type III secretion system protein FliR [K02421]
- flhA (GS400_09255): flagellar biosynthesis protein FlhA [K02400]
- flhB (GS400_09250): flagellar biosynthesis protein FlhB [K02401]
- flgB (GS400_09140): flagellar basal body rod protein FlgB [K02387]
- flgC (GS400_09145): flagellar basal body rod protein FlgC [K02388]
- flgD (GS400_09190): flagellar hook assembly protein FlgD [K02389]
- flgG (GS400_09200): flagellar basal body rod protein FlgG [K02390]
- GS400_17890: flagellar hook-basal body complex protein [K02391]
- GS400_17885: flagellar hook-basal body complex protein [K02392]
- flgK (GS400_16955): flagellar hook-associated protein FlgK [K02396]
- flgL (GS400_16950): flagellar hook-associated protein FlgL [K02397]
- GS400_16915: hypothetical protein [K02406]
- GS400_16930: flagellin [K02406]
- GS400_16905: flagellar hook-associated protein 2 [K02407]
- fliS (GS400_16900): flagellar export chaperone FliS [K02422]
- GS400_16895: flagellar protein FliT [K02423]
- motP (GS400_15190): flagellar motor protein MotP [K02556]
- motB (GS400_15185): flagellar motor protein MotB [K02557]
- flgM (GS400_16965): flagellar biosynthesis anti-sigma factor FlgM [K02398]
- GS400_02875: transporter substrate-binding domain-containing protein [K02424]
- rpoD (GS400_13620): RNA polymerase sigma factor RpoD [K03086]
- rpoN (GS400_16555): RNA polymerase factor sigma-54 [K03092]
- GS400_09300: FliA/WhiG family RNA polymerase sigma factor [K02405]

Name of this pathway: Flagellar assembly - Pontibacillus sp. HMF3514
KEGG pathway pof02040
Class: Cellular Processes > Cell motility
